EMBL GEMs Lactobacillus pasteurii DSM 23907 CRBIP 24 76 type strain CRBIP 24 76: Exchange and demand reactions
Organism: Lactobacillus pasteurii DSM 23907 CRBIP 24 76 type strain CRBIP 24 76
141 reactions.

Boundary reactions, extracellular space, both ways: (S)-Propane-1,2-diol; D-Glucose; H2O; 2',3'-Cyclic AMP; 2',3'-Cyclic CMP; 2',3'-Cyclic GMP; 2',3'-Cyclic UMP; Meso-2,6-Diaminoheptanedioate; H+; 2 Hydroxymethyl phenol; L-Leucine; 4-Aminobenzoate; L-Alanine; Chloride; L-alanine-D-glutamate-meso-2,6-diaminoheptanedioate-D-alanine; Dextrin; L-Arabinose; L Arabinitol; Acetaldehyde; N-Acetylmuramate; Phosphate; Adenosine; Ammonium; Agmatine; 2-Oxoglutarate; L-Malate; D-Alanyl-D-alanine; L-Cysteine; D-Alanine; L-Glutamine; Glycine; L-Serine; L-Threonine; L-Arginine; Allantoin; Cys-Gly; Maltose; Maltotriose; N-Acetyl-D-glucosamine(anhydrous)N-Acetylmuramic acid; D Arabinose; Arbutin; L-Lysine; Ornithine; L-Aspartate; L-Phenylalanine; Potassium; Beta-Alanine; Cellobiose; Methanol; Alpha Methyl D glucoside; Beta Methylglucoside; Butyrate (n-C4:0); Benzoate; Calcium; Cellulose (n=6 repeating units); Chorismate; Citrate; Magnesium; Mn2+; Co2+; Zinc; CO2; Cu2+; Cu+; O2; L-Glutamate; Cytidine; 2-Dehydro-3-deoxy-D-gluconate; D-Lactate; Deoxyribose; D-Serine; Hexadecanoate (n-C16:0); Ethanolamine; Ethanol; Fe2+; Folate; D-Fructose; D-Galactose; Beta D-Galactose; Galactitol; D-Gluconate; D Gluconate; D-Glyceraldehyde; Glycerol; Guanosine; Guanine; Hydrogen sulfide; L-Histidine; 4-Hydroxyphenylacetate; Hydroquinone; Hypoxanthine; Hexanoate (n-C6:0); Indole 3 acetaldehyde; L-Isoleucine; Lactose; L-Lactate; Maltoheptaose; D-Mannose 1-phosphate; Two linked disacharide pentapeptide murein units (uncrosslinked, middle of chain); Two disacharide linked murein units, pentapeptide crosslinked tetrapeptide (A2pm->D-ala) (middle of chain); Two disacharide linked murein units, pentapeptide corsslinked tripeptide (A2pm->A2pm) (middle of chain); Three linked disacharide pentapeptide murein units (uncrosslinked, middle of chain); Three disacharide linked murein units (pentapeptide crosslinked tetrapeptide (A2pm->D-ala) tetrapeptide corsslinked tetrapeptide (A2pm->D-ala)) (middle of chain); Two disacharide linked murein units, tetrapeptide corsslinked tetrapeptide (A2pm->D-ala) (middle of chain); Three disacharide linked murein units (tetrapeptide crosslinked tetrapeptide (A2pm->D-ala) & tetrapeptide corsslinked tetrapeptide (A2pm->D-ala)) (middle of chain); Two linked disacharide pentapeptide and tetrapeptide murein units (uncrosslinked, middle of chain); Two linked disacharide tetrapeptide murein units (uncrosslinked, middle of chain); Two linked disacharide tetrapeptide and tripeptide murein units (uncrosslinked, middle of chain); Two linked disacharide pentapeptide and tripeptide murein units (uncrosslinked, middle of chain); Melibiose; L-Methionine; D-Mannitol; Undecaprenyl-diphospho-N-acetylmuramoyl-(N-acetylglucosamine)-L-ala-D-glu-meso-2,6-diaminopimeloyl-D-ala-D-ala; Undecaprenyl diphosphate; Nicotinate; Nitrite; Octanoate (n-C8:0); Putrescine; Pullulan (n=1200 repeat units, alpha-1,4 and alph-1,6 bounds); Pyruvate; Quinate; Sulfate; Urate; L-Tryptophan; L-Tyrosine; L-Valine; Raffinose; Ribitol; Spermidine; Urea; D-Ribose; Salmochelin-S4-Fe-III; Salmochelin-S4; Salicin; Sulfur; Sucrose; Thiamin; Trehalose; Uracil; Xanthine.

Boundary reactions, cytosol, leaves the system: 5'-deoxyribose.